Protein biosynthesis > ribosome biogenesis > large ribosomal subunit (LSU) > LSU processome > 60S ribosomal subunit cytoplasmic maturation > maturation factor (Sdo1)
Solanum tuberosum, MapMan bin assignment (PLAZA 5.0)

Identifier: 17.1.2.2.3.5
Parent bin: Protein biosynthesis > ribosome biogenesis > large ribosomal subunit (LSU) > LSU processome > 60S ribosomal subunit cytoplasmic maturation

Genes assigned to this bin (1):
- LOC102600952 (ribosome maturation protein SBDS)
